Cobalamine/B12 biosynthesis in Frankia alni ACN14a

Genome GCF_000058485.1 (Actinomycetota); 19 of 24 orthologous groups present.

- CysG, Uroporphyrinogen-III C-methyltransferase (COG0007; EC 2.1.1.107): FRAAL_RS04230 (WP_011602212.1, 606 aa), FRAAL_RS04390 (WP_041940161.1, 518 aa), FRAAL_RS05940 (WP_231861678.1, 276 aa)
  uroporphyrinogen III + 2 S-adenosyl-L-methionine = precorrin-2 + 2 S-adenosyl-L-homocysteine + H(+)
- CobF, Precorrin-2 methylase (COG2243; EC 2.1.1.130): FRAAL_RS10210 (WP_011603497.1, 559 aa), FRAAL_RS12210 (WP_041940454.1, 282 aa)
  precorrin-2 + S-adenosyl-L-methionine = precorrin-3A + S-adenosyl-L-homocysteine + H(+)
- CobJ, Precorrin-3B methylase (COG1010; EC 2.1.1.131): FRAAL_RS10210 (WP_011603497.1, 559 aa)
  precorrin-3B + S-adenosyl-L-methionine = precorrin-4 + S-adenosyl-L-homocysteine + 3 H(+)
- CobM, Precorrin-4 methylase (COG2875; EC 2.1.1.133;EC 2.1.1.271): FRAAL_RS10220 (WP_041939107.1, 271 aa)
  precorrin-4 + S-adenosyl-L-methionine = precorrin-5 + S-adenosyl-L-homocysteine; Co-precorrin-4 + S-adenosyl-L-methionine = Co-precorrin-5A + S-adenosyl-L-homocysteine + H(+)
- CobK, Precorrin-6x reductase (COG2099; EC 1.3.1.54): FRAAL_RS10215 (WP_157892327.1, 281 aa)
  precorrin-6B + NADP(+) = precorrin-6A + NADPH + 2 H(+)
- CobL, Precorrin-6B methylase 1 (COG2241; EC 2.1.1.132): FRAAL_RS21450 (WP_308205968.1, 530 aa)
  precorrin-6B + 2 S-adenosyl-L-methionine = precorrin-8X + 2 S-adenosyl-L-homocysteine + CO2 + 3 H(+)
- CobL, Precorrin-6B methylase 2 (COG2242; EC 2.1.1.132): FRAAL_RS21450 (WP_308205968.1, 530 aa), FRAAL_RS21555 (WP_041939595.1, 273 aa)
  precorrin-6B + 2 S-adenosyl-L-methionine = precorrin-8X + 2 S-adenosyl-L-homocysteine + CO2 + 3 H(+)
- CobH, Precorrin-8X methylmutase CbiC/CobH (COG2082; EC 5.4.99.61): FRAAL_RS10205 (WP_041939106.1, 217 aa), FRAAL_RS16325 (WP_157734143.1, 238 aa)
  precorrin-8X + 3 H(+) = hydrogenobyrinate
- CobB, Cobyrinic acid a,c-diamide synthase (COG1797; EC 6.3.5.9;EC6.3.5.11): FRAAL_RS16310 (WP_041939384.1, 583 aa)
  hydrogenobyrinate + 2 L-glutamine + 2 ATP + 2 H2O = hydrogenobyrinate a,c-diamide + 2 L-glutamate + 2 ADP + 2 phosphate + 2 H(+); cob(II)yrinate + 2 L-glutamine + 2 ATP + 2 H2O = cob(II)yrinate a,c diamide + 2 L-glutamate + 2 ADP + 2 phosphate + 2 H(+)
- CobN, Cobalamin biosynthesis protein CobN, Mg-chelatase (COG1429; EC 6.6.1.2): FRAAL_RS10195 (WP_011603494.1, 1267 aa)
  hydrogenobyrinate a,c-diamide + Co(2+) + ATP + H2O = cob(II)yrinate a,c diamide + ADP + phosphate + 5 H(+)
- BtuR, ATP:corrinoid adenosyltransferase (COG2109; EC 2.5.1.17): FRAAL_RS16305 (WP_011604867.1, 202 aa)
  (1) 2 cob(II)alamin + reduced [electron-transfer flavoprotein] + 2 ATP = 2 adenosylcob(III)alamin + 2 triphosphate + oxidized [electron-transfer flavoprotein] + 3 H(+). (2) 2 cob(II)yrinate a,c diamide + reduced [electron-transfer flavoprotein] + 2 ATP = 2 adenosylcob(III)yrinate a,c-diamide + 2 triphosphate + oxidized [electron-transfer flavoprotein] + 3 H(+)
- PduO, Cob(II)alamin adenosyltransferase (COG2096; EC 2.5.1.17): FRAAL_RS25805 (WP_011606987.1, 190 aa)
  (1) 2 cob(II)alamin + reduced [electron-transfer flavoprotein] + 2 ATP = 2 adenosylcob(III)alamin + 2 triphosphate + oxidized [electron-transfer flavoprotein] + 3 H(+). (2) 2 cob(II)yrinate a,c diamide + reduced [electron-transfer flavoprotein] + 2 ATP = 2 adenosylcob(III)yrinate a,c-diamide + 2 triphosphate + oxidized [electron-transfer flavoprotein] + 3 H(+)
- CobQ, Cobyric acid synthase (COG1492; EC 6.3.5.10): FRAAL_RS12600 (WP_041940475.1, 520 aa)
  adenosylcob(III)yrinate a,c-diamide + 4 L-glutamine + 4 ATP + 4 H2O = adenosylcob(III)yrate + 4 L-glutamate + 4 ADP + 4 phosphate + 4 H(+)
- CbiB, Cobalamin biosynthesis protein CobD/CbiB (COG1270; EC 6.3.1.10): FRAAL_RS12595 (WP_050997364.1, 365 aa)
  (1) (R)-1-aminopropan-2-yl phosphate + adenosylcob(III)yrate + ATP = adenosylcob(III)inamide phosphate + ADP + phosphate + H(+). (2) (R)-1-aminopropan-2-ol + adenosylcob(III)yrate + ATP = adenosylcob(III)inamide + ADP + phosphate + H(+)
- CobU, Adenosyl cobinamide kinase/adenosyl cobinamide phosphate guanylyltransferase (COG2087; EC 2.7.7.62;EC 2.7.1.156): FRAAL_RS22405 (WP_011606244.1, 483 aa)
  adenosylcob(III)inamide phosphate + GTP + H(+) = adenosylcob(III)inamide-GDP + diphosphate; (1) adenosylcob(III)inamide + GTP = adenosylcob(III)inamide phosphate + GDP + H(+). (2) adenosylcob(III)inamide + ATP = adenosylcob(III)inamide phosphate + ADP + H(+)
- CobS, Cobalamin synthase CobS (adenosylcobinamide-GDP ribazoletransferase) (COG0368; EC 2.7.8.26): FRAAL_RS22420 (WP_041939646.1, 276 aa)
  (1) alpha-ribazole + adenosylcob(III)inamide-GDP = adenosylcob(III)alamin + GMP + H(+). (2) alpha-ribazole 5'-phosphate + adenosylcob(III)inamide-GDP = adenosylcob(III)alamin 5'-phosphate + GMP + H(+)
- SirB, Sirohydrochlorin ferrochelatase (COG2138; EC 4.99.1.3): FRAAL_RS04395 (WP_011602248.1, 154 aa)
  (1) Co-sirohydrochlorin + 2 H(+) = sirohydrochlorin + Co(2+). (2) Co-precorrin-2 + 3 H(+) = precorrin-2 + Co(2+)
- CbiG, Cobalt-precorrin 5A hydrolase (COG2073; EC 3.7.1.12): FRAAL_RS16315 (WP_011604869.1, 140 aa)
  Co-precorrin-5A + H2O = Co-precorrin-5B + acetaldehyde + H(+)
- CobT, NaMN:DMB phosphoribosyltransferase (COG2038; EC 2.4.2.21): FRAAL_RS22415 (WP_011606246.1, 378 aa)
  5,6-dimethylbenzimidazole + nicotinate beta-D-ribonucleotide = alpha-ribazole 5'-phosphate + nicotinate + H(+)
Not found in this genome: CobT2 (COG4547), CobY (COG2266), CbiK (COG4822), CbiD (COG1903), CbiZ (COG1865)
